Peptidoglycan recycling in Phyllobacterium zundukense

Class: Cell wall biogenesis. Proteins placed by automatic annotation (unreviewed entries).

Member: anhydro-N-acetylmuramic acid kinase (EC 2.7.1.170). Genes: anmK (B5P45_02310, A0A2N9W4I6)
  1,6-anhydro-N-acetyl-beta-muramate + ATP + H2O = N-acetyl-D-muramate 6-phosphate + ADP + H(+) [RHEA:24952]
